# Fatty acid elongation - Mercurialis annua (annual mercury)
KEGG pathway mean00062
Organism: Mercurialis annua (annual mercury) (Eukaryotes > Plants > Eudicots > Spurge family)
The steps and any description are KEGG's general ones. This genome's genes are matched to them by orthology.
Only part of this genome's gene assignments is listed here.
Class: Metabolism > Lipid metabolism

## Reactions
* trans-2,3-Dehydroacyl-CoA => Acyl-CoA. Acyl-CoA + NADP+ <=> trans-2,3-Dehydroacyl-CoA + NADPH + H+ (R07162, EC 1.3.1.38). Catalysed by mitochondrial enoyl-[acyl-carrier protein] reductase / trans-2-enoyl-CoA reductase: 126665248.
* trans-Hex-2-enoyl-CoA => Hexanoyl-CoA. trans-Hex-2-enoyl-CoA + NADPH + H+ <=> Hexanoyl-CoA + NADP+ (R06985, EC 1.3.1.38). Catalysed by mitochondrial enoyl-[acyl-carrier protein] reductase / trans-2-enoyl-CoA reductase: 126665248.
* trans-Oct-2-enoyl-CoA => Octanoyl-CoA. Octanoyl-CoA + NADP+ <=> trans-Oct-2-enoyl-CoA + NADPH + H+ (R03776, EC 1.3.1.38). Catalysed by mitochondrial enoyl-[acyl-carrier protein] reductase / trans-2-enoyl-CoA reductase: 126665248.
* trans-Dec-2-enoyl-CoA => Decanoyl-CoA. Decanoyl-CoA + NADP+ <=> trans-Dec-2-enoyl-CoA + NADPH + H+ (R04753, EC 1.3.1.38). Catalysed by mitochondrial enoyl-[acyl-carrier protein] reductase / trans-2-enoyl-CoA reductase: 126665248.
* 2-trans-Dodecenoyl-CoA => Lauroyl-CoA. Lauroyl-CoA + NADP+ <=> 2-trans-Dodecenoyl-CoA + NADPH + H+ (R03856, EC 1.3.1.38). Catalysed by mitochondrial enoyl-[acyl-carrier protein] reductase / trans-2-enoyl-CoA reductase: 126665248.
* trans-Tetradec-2-enoyl-CoA => Tetradecanoyl-CoA. Tetradecanoyl-CoA + NADP+ <=> trans-Tetradec-2-enoyl-CoA + NADPH + H+ (R03989, EC 1.3.1.38). Catalysed by mitochondrial enoyl-[acyl-carrier protein] reductase / trans-2-enoyl-CoA reductase: 126665248.
* trans-Hexadec-2-enoyl-CoA => Palmitoyl-CoA. Palmitoyl-CoA + NADP+ <=> trans-Hexadec-2-enoyl-CoA + NADPH + H+ (R01278, EC 1.3.1.38). Catalysed by mitochondrial enoyl-[acyl-carrier protein] reductase / trans-2-enoyl-CoA reductase: 126665248.
* Palmitoyl-CoA => Hexadecanoic acid. Palmitoyl-CoA + H2O <=> CoA + Hexadecanoic acid (R01274, EC 3.1.2.2, 3.1.2.22). Catalysed by acyl-coenzyme A thioesterase 1/2/4: 126687408; palmitoyl-protein thioesterase: 126677108.
* Malonyl-CoA + Very-long-chain acyl-CoA => Very-long-chain 3-oxoacyl-CoA. Very-long-chain acyl-CoA + Malonyl-CoA <=> Very-long-chain 3-oxoacyl-CoA + CO2 + CoA (R10825, EC 2.3.1.199). Catalysed by 3-ketoacyl-CoA synthase: 126655523, 126657757, 126659563, 126659807, 126664207, 126665335, 126665765, 126667482, 126667891, 126667897, 126669172, 126670385, 126671495, 126673960, 126674067, 126676683, 126680850, 126686682, 126688210.
* Very-long-chain 3-oxoacyl-CoA => Very-long-chain (3R)-3-hydroxyacyl-CoA. Very-long-chain (3R)-3-hydroxyacyl-CoA + NADP+ <=> Very-long-chain 3-oxoacyl-CoA + NADPH + H+ (R10826, EC 1.1.1.330). Catalysed by 17beta-estradiol 17-dehydrogenase / very-long-chain 3-oxoacyl-CoA reductase: 126654814, 126656118, 126657617.
* Very-long-chain (3R)-3-hydroxyacyl-CoA => Very-long-chain trans-2,3-dehydroacyl-CoA. Very-long-chain (3R)-3-hydroxyacyl-CoA <=> Very-long-chain trans-2,3-dehydroacyl-CoA + H2O (R10827, EC 4.2.1.134). Catalysed by very-long-chain (3R)-3-hydroxyacyl-CoA dehydratase: 126654498, 126665534.
* Very-long-chain trans-2,3-dehydroacyl-CoA => Long-chain acyl-CoA. Very-long-chain acyl-CoA + NADP+ <=> Very-long-chain trans-2,3-dehydroacyl-CoA + NADPH + H+ (R10828, EC 1.3.1.93). Catalysed by very-long-chain enoyl-CoA reductase: 126660844.
* Long-chain acyl-CoA => Long-chain fatty acid. Long-chain acyl-CoA + H2O <=> Long-chain fatty acid + CoA (R09450, EC 3.1.2.2). Catalysed by acyl-coenzyme A thioesterase 1/2/4: 126687408.

## Modules complete in this genome
* Fatty acid elongation in endoplasmic reticulum (M00415)
